16bestgem Pythium ultimum: L-methionine salvage from L-homocysteine
Organism: Globisporangium ultimum
3 reactions and 4 genes.

1. Trimethylaminoacetate:L-homosysteine S-methyltransferase
   L-homocysteine + glycine betaine → L-methionine + N,N-dimethylglycine  (cytosol)
   Genes: PYU1_T009340

2. 5-Methyltetrahydrofolate:L-homocysteine S-methyltransferase
   a 5-methyltetrahydrofolate + L-homocysteine → L-methionine + a tetrahydrofolate  (cytosol)
   Genes: (PYU1_T001792) or (PYU1_T005688)

3. Homocysteine Methyltransferase
   S-methyl-L-methionine + L-homocysteine → H+ + 2 L-methionine  (cytosol)
   Genes: (PYU1_T009340) or (PYU1_T006037)

Genes: PYU1_T009340, PYU1_T001792, PYU1_T005688, PYU1_T006037